Organism: Massilia antarctica P8398, genome GCF_015689335.1 (Betaproteobacteria); 2 of 3 orthologous groups of one pathway present.

- LipA, Lipoate synthase (COG0320; EC 2.8.1.8): IV454_RS07510 (WP_206090961.1, 330 aa)
  [[Fe-S] cluster scaffold protein carrying a second [4Fe-4S](2+) cluster] + N(6)-octanoyl-L-lysyl-[protein] + 2 oxidized [2Fe-2S]-[ferredoxin] + 2 S-adenosyl-L-methionine + 4 H(+) = [[Fe-S] cluster scaffold protein] + N(6)-[(R)-dihydrolipoyl]-L-lysyl-[protein] + 4 Fe(3+) + 2 hydrogen sulfide + 2 5'-deoxyadenosine + 2 L-methionine + 2 reduced [2Fe-2S]-[ferredoxin]
- LipB, Lipoate-protein ligase B (COG0321; EC 2.3.1.181): IV454_RS07515 (WP_206090962.1, 247 aa)
  octanoyl-[ACP] + L-lysyl-[protein] = N(6)-octanoyl-L-lysyl-[protein] + holo-[ACP] + H(+)
Not found in this genome: LplA (COG0095)

Pathway or system: Lipoate biosynthesis.
